A KEGG organism pathway
Organism: Mycobacterium orygis (Prokaryotes > Bacteria > Actinomycetota > Mycobacterium)
The steps and any description are KEGG's general ones. This genome's genes are matched to them by orthology.
Only part of this genome's gene assignments is listed here.

[Reactions]
Succinate + Quinone => Fumarate + Hydroquinone. Quinone + Succinate <=> Hydroquinone + Fumarate (R02164, EC 1.3.5.1). Catalysed by succinate dehydrogenase flavoprotein subunit: MO_000263, sdhA (MO_003466); succinate dehydrogenase iron-sulfur subunit: MO_000262, MO_003467; succinate dehydrogenase cytochrome b subunit: sdhC (MO_003464); succinate dehydrogenase membrane anchor subunit: MO_003465; succinate dehydrogenase flavoprotein subunit: frdA (MO_001665); succinate dehydrogenase iron-sulfur subunit: sdhB (MO_001666); succinate dehydrogenase subunit C: MO_001667; succinate dehydrogenase subunit D: frdD (MO_001668).
Ubiquinone + NADH + H+ => Ubiquinol + NAD+. Ubiquinone + NADH + H+ + 4 H+ <=> Ubiquinol + NAD+ + 4 H+ (R11945, EC 7.1.1.2). Catalysed by NADH-quinone oxidoreductase subunit A: MO_003284; NADH-quinone oxidoreductase subunit B: MO_003285; NADH-quinone oxidoreductase subunit C: MO_003286; NADH-quinone oxidoreductase subunit D: nuoD (MO_003287); NADH-quinone oxidoreductase subunit E: nuoE (MO_003288); NADH-quinone oxidoreductase subunit F: nuoF (MO_003289); NADH-quinone oxidoreductase subunit G: MO_003290; NADH-quinone oxidoreductase subunit H: nuoH (MO_003291); NADH-quinone oxidoreductase subunit I: nuoI (MO_003292); NADH-quinone oxidoreductase subunit J: MO_003293; NADH-quinone oxidoreductase subunit K: nuoK (MO_003294); NADH-quinone oxidoreductase subunit L: nuoL (MO_003295); NADH-quinone oxidoreductase subunit M: MO_003296; NADH-quinone oxidoreductase subunit N: nuoN (MO_003297).

[Other genes on the map]
MO_001722: cytochrome bd ubiquinol oxidase subunit I [K00425; EC 7.1.1.7]
cydB (MO_001721): cytochrome bd ubiquinol oxidase subunit II [K00426; EC 7.1.1.7]
MO_003120: polyphosphate kinase [K00937; EC 2.7.4.1]
ppa (MO_003779): inorganic pyrophosphatase [K01507; EC 3.6.1.1]
atpB (MO_001399): F-type H+-transporting ATPase subunit a [K02108]
MO_001400: F-type H+-transporting ATPase subunit c [K02110]
atpA (MO_001403): F-type H+/Na+-transporting ATPase subunit alpha [K02111; EC 7.1.2.2, 7.2.2.1]
atpD (MO_001405): F-type H+/Na+-transporting ATPase subunit beta [K02112; EC 7.1.2.2, 7.2.2.1]
MO_001402: F-type H+-transporting ATPase subunit delta [K02113]
MO_001406: F-type H+-transporting ATPase subunit epsilon [K02114]
MO_001404: F-type H+-transporting ATPase subunit gamma [K02115]
MO_001559: heme o synthase [K02257; EC 2.5.1.141]
MO_001564: heme a synthase [K02259; EC 1.17.99.9]
ctaD (MO_003188): cytochrome c oxidase subunit I [K02274; EC 7.1.1.9]
MO_002303: cytochrome c oxidase subunit II [K02275; EC 7.1.1.9]
MO_002296: cytochrome c oxidase subunit III [K02276; EC 7.1.1.9]
MO_002297: quinol---cytochrome-c reductase cytochrome c subunit [K03889; EC 7.1.1.8]
MO_002298: quinol---cytochrome c reductase iron-sulfur subunit [K03890; EC 7.1.1.8]
MO_002299: quinol---cytochrome-c reductase cytochrome b subunit [K03891; EC 7.1.1.8]
ppk2 (MO_003379): polyphosphate kinase [K22468; EC 2.7.4.34]
MO_002302: cytochrome c oxidase subunit IV [K27109; EC 7.1.1.9]

The pathway described above: Oxidative phosphorylation - Mycobacterium orygis
KEGG pathway mory00190
Class: Metabolism > Energy metabolism

[Modules complete in this genome]
Fumarate reductase, prokaryotes (M00150)
NADH:quinone oxidoreductase, prokaryotes (M00144)
Succinate dehydrogenase, prokaryotes (M00149)
Cytochrome bc1 complex respiratory unit (M00151)
Cytochrome c oxidase, prokaryotes (M00155)
F-type ATPase, prokaryotes and chloroplasts (M00157)
